A KEGG organism pathway
Organism: Hippea maritima (Prokaryotes > Bacteria > Campylobacterota > Hippea)
Derived from the reference map by orthology, which does not show that the pathway is active here.

Reaction sequence 1
Step 1: D-Glucose 1-phosphate => dTDP-glucose. dTTP + D-Glucose 1-phosphate <=> Diphosphate + dTDP-glucose (R02328, EC 2.7.7.24). Catalysed by glucose-1-phosphate thymidylyltransferase: Hipma_1707.
Step 2: dTDP-glucose => dTDP-4-oxo-6-deoxy-D-glucose. dTDP-glucose <=> dTDP-4-oxo-6-deoxy-D-glucose + H2O (R06513, EC 4.2.1.46). Catalysed by dTDP-glucose 4,6-dehydratase: Hipma_1703.
Step 3: dTDP-4-oxo-6-deoxy-D-glucose <=> dTDP-4-dehydro-beta-L-rhamnose (R06514, EC 5.1.3.13). Catalysed by dTDP-4-dehydrorhamnose 3,5-epimerase: Hipma_1706.
Step 4: dTDP-4-dehydro-beta-L-rhamnose => dTDP-L-rhamnose. dTDP-L-rhamnose + NADP+ <=> dTDP-4-dehydro-beta-L-rhamnose + NADPH + H+ (R02777, EC 1.1.1.133). Catalysed by dTDP-4-dehydrorhamnose reductase: Hipma_1705.

Reaction sequence 2 (genes listed for only part of it)
Step 1: UDP-N-acetyl-alpha-D-glucosamine => UDP-2-acetamido-2,6-dideoxy-beta-L-arabino-hexos-4-ulose. UDP-N-acetyl-alpha-D-glucosamine <=> UDP-2-acetamido-2,6-dideoxy-beta-L-arabino-hexos-4-ulose + H2O (R09697, EC 4.2.1.115). Catalysed by UDP-N-acetylglucosamine 4,6-dehydratase: Hipma_1640.
Step 2: UDP-2-acetamido-2,6-dideoxy-beta-L-arabino-hexos-4-ulose => UDP-4-amino-4,6-dideoxy-N-acetyl-beta-L-altrosamine. Reaction R09825. No gene is listed for this step.
Step 3: UDP-4-amino-4,6-dideoxy-N-acetyl-beta-L-altrosamine => UDP-2,4-bis(acetamido)-2,4,6-trideoxy-beta-L-altropyranose. Reaction R09842. No gene is listed for this step.
Step 4: UDP-2,4-bis(acetamido)-2,4,6-trideoxy-beta-L-altropyranose => 2,4-Bis(acetamido)-2,4,6-trideoxy-beta-L-altropyranose. UDP-2,4-bis(acetamido)-2,4,6-trideoxy-beta-L-altropyranose + H2O <=> 2,4-Bis(acetamido)-2,4,6-trideoxy-beta-L-altropyranose + UDP (R09834, EC 3.6.1.57). Catalysed by UDP-2,4-diacetamido-2,4,6-trideoxy-beta-L-altropyranose hydrolase: Hipma_1641.
Step 5: 2,4-Bis(acetamido)-2,4,6-trideoxy-beta-L-altropyranose => Pseudaminic acid. 2,4-Bis(acetamido)-2,4,6-trideoxy-beta-L-altropyranose + Phosphoenolpyruvate + H2O <=> Pseudaminic acid + Orthophosphate (R09841, EC 2.5.1.97). Catalysed by pseudaminic acid synthase: Hipma_1649.
Step 6: Pseudaminic acid => CMP-pseudaminic acid. Reaction R09843. No gene is listed for this step.

Reaction sequence 3 (genes listed for only part of it)
Step 1: UDP-N-acetyl-alpha-D-glucosamine => UDP-N-acetyl-2-amino-2-deoxy-D-glucuronate. UDP-N-acetyl-alpha-D-glucosamine + 2 NAD+ + H2O <=> UDP-N-acetyl-2-amino-2-deoxy-D-glucuronate + 2 NADH + 2 H+ (R00421, EC 1.1.1.136). Catalysed by UDP-N-acetyl-D-glucosamine/UDP-N-acetyl-D-galactosamine dehydrogenase: Hipma_0176.
Step 2: UDP-N-acetyl-2-amino-2-deoxy-D-glucuronate <=> UDP-N-acetyl-D-galactosaminuronic acid. Reaction R08706. No gene is listed for this step.
Step 3: From the substrate of step 1: UDP-N-acetyl-alpha-D-glucosamine => UDP-N-acetyl-D-galactosamine. Reaction R00418. No gene is listed for this step.
Step 4: UDP-N-acetyl-D-galactosamine => UDP-N-acetyl-D-galactosaminuronic acid. UDP-N-acetyl-D-galactosamine + 2 NAD+ + H2O <=> UDP-N-acetyl-D-galactosaminuronic acid + 2 NADH + 2 H+ (R06894, EC 1.1.1.-). Catalysed by UDP-N-acetyl-D-glucosamine/UDP-N-acetyl-D-galactosamine dehydrogenase: Hipma_0176.

Further reactions
* UDP-glucose => UDP-glucuronate. UDP-glucose + H2O + 2 NAD+ <=> UDP-glucuronate + 2 NADH + 2 H+ (R00286, EC 1.1.1.22). Catalysed by UDPglucose 6-dehydrogenase: Hipma_1276.
* D-Glucose 1-phosphate <=> UDP-glucose. UTP + D-Glucose 1-phosphate <=> Diphosphate + UDP-glucose (R00289, EC 2.7.7.9). Catalysed by UTP--glucose-1-phosphate uridylyltransferase: Hipma_1119.
* N-Acetyl-alpha-D-glucosamine 1-phosphate => UDP-N-acetyl-alpha-D-glucosamine. UTP + N-Acetyl-alpha-D-glucosamine 1-phosphate <=> Diphosphate + UDP-N-acetyl-alpha-D-glucosamine (R00416, EC 2.7.7.23). Catalysed by bifunctional UDP-N-acetylglucosamine pyrophosphorylase / glucosamine-1-phosphate N-acetyltransferase: Hipma_1059.

Other genes on the map
* Hipma_1723: UDP-glucose 4-epimerase [K01784; EC 5.1.3.2]
* Hipma_1401: UDP-glucuronate 4-epimerase [K08679; EC 5.1.3.6]

Name of this pathway: O-Antigen nucleotide sugar biosynthesis - Hippea maritima
KEGG pathway hmr00541
Class: Metabolism > Glycan biosynthesis and metabolism

Modules complete in this genome
* CMP-KDO biosynthesis, ribulose-5P => CMP-KDO (M00063)
* ADP-LDmanHep biosynthesis, sedoheptulose-7P => ADP-LDmanHep (M00064)
* dTDP-L-Rha biosynthesis, Glc-1P => dTDP-L-Rha (M00793)
* GDP-DDmanHep biosynthesis, sedoheptulose-7P => GDP-DDmanHep (M01028)
